# Pyruvate metabolism - Sporomusa carbonis
KEGG pathway scao00620
Organism: Sporomusa carbonis (Prokaryotes > Bacteria > other Bacillota > Sporomusa)
Projected from a reference pathway through KEGG orthologs, so not all of it need apply to this organism.
Class: Metabolism > Carbohydrate metabolism

[Pyruvate oxidation, pyruvate => acetyl-CoA (module M00307, complete in this genome)]
(1) Pyruvate + Thiamin diphosphate => 2-(alpha-Hydroxyethyl)thiamine diphosphate. Reaction R00014. No gene is listed for this step.
(2) 2-(alpha-Hydroxyethyl)thiamine diphosphate + Enzyme N6-(lipoyl)lysine => [Dihydrolipoyllysine-residue acetyltransferase] S-acetyldihydrolipoyllysine + Thiamin diphosphate. Reaction R03270. No gene is listed for this step.
(3) [Dihydrolipoyllysine-residue acetyltransferase] S-acetyldihydrolipoyllysine <=> Acetyl-CoA + Enzyme N6-(dihydrolipoyl)lysine. Acetyl-CoA + Enzyme N6-(dihydrolipoyl)lysine <=> CoA + [Dihydrolipoyllysine-residue acetyltransferase] S-acetyldihydrolipoyllysine (R02569, EC 2.3.1.12). Catalysed by pyruvate dehydrogenase E2 component (dihydrolipoyllysine-residue acetyltransferase): pdhC (SCACP_24370).
* Alternative to steps 1-3: Pyruvate => Acetyl-CoA. Pyruvate + CoA + NAD+ <=> Acetyl-CoA + CO2 + NADH + H+ (R00209, EC 1.2.1.104). Catalysed by dihydrolipoyl dehydrogenase: sthA (SCACP_09160), pdhD (SCACP_24360), lpd (SCACP_38760); pyruvate dehydrogenase E2 component (dihydrolipoyllysine-residue acetyltransferase): pdhC. Alternatively: 2 Reduced ferredoxin + Acetyl-CoA + CO2 + 2 H+ <=> 2 Oxidized ferredoxin + Pyruvate + CoA (R01196, EC 1.2.7.1, 1.2.7.11). Catalysed by pyruvate ferredoxin oxidoreductase alpha subunit: porA (SCACP_34090); pyruvate ferredoxin oxidoreductase beta subunit: SCACP_34080; pyruvate ferredoxin oxidoreductase delta subunit: SCACP_10020, napF_3 (SCACP_34100); pyruvate ferredoxin oxidoreductase gamma subunit: padE_2 (SCACP_34110); 2-oxoglutarate/2-oxoacid ferredoxin oxidoreductase subunit alpha: korA_1 (SCACP_06410), padG (SCACP_12670), korA_2 (SCACP_14840), korA_3 (SCACP_17520); 2-oxoglutarate/2-oxoacid ferredoxin oxidoreductase subunit beta: SCACP_06420, korB_1 (SCACP_12680), SCACP_14850, korB_2 (SCACP_17510); pyruvate-ferredoxin/flavodoxin oxidoreductase: SCACP_04870, SCACP_11940, SCACP_33690. Alternatively: Pyruvate + CoA + Oxidized flavodoxin <=> Acetyl-CoA + CO2 + Reduced flavodoxin (R10866, EC 1.2.8.1). Catalysed by pyruvate-ferredoxin/flavodoxin oxidoreductase: SCACP_04870, SCACP_11940, SCACP_33690.
(4) Enzyme N6-(dihydrolipoyl)lysine <=> Enzyme N6-(lipoyl)lysine. Enzyme N6-(dihydrolipoyl)lysine + NAD+ <=> Enzyme N6-(lipoyl)lysine + NADH + H+ (R07618, EC 1.8.1.4). Catalysed by dihydrolipoyl dehydrogenase: sthA, pdhD, lpd.

[Phosphate acetyltransferase-acetate kinase pathway, acetyl-CoA => acetate (module M00579, complete in this genome)]
(1) Acetyl-CoA <=> Acetyl phosphate. Acetyl-CoA + Orthophosphate <=> CoA + Acetyl phosphate (R00230, EC 2.3.1.8). Catalysed by putative phosphotransacetylase: pduL_1 (SCACP_07730), pduL_2 (SCACP_17540).
(2) Acetyl phosphate <=> Acetate. ATP + Acetate <=> ADP + Acetyl phosphate (R00315, EC 2.7.2.1). Catalysed by acetate kinase: ackA (SCACP_15530).

[Further reactions]
* Pyruvate <=> Phosphoenolpyruvate. ATP + Pyruvate + Orthophosphate <=> AMP + Phosphoenolpyruvate + Diphosphate (R00206, EC 2.7.9.1). Catalysed by pyruvate, orthophosphate dikinase: ppdK (SCACP_09490).
* Phosphoenolpyruvate => Pyruvate. ATP + Pyruvate <=> ADP + Phosphoenolpyruvate (R00200, EC 2.7.1.40). Catalysed by pyruvate kinase: pyk (SCACP_22400).
* Acetate <=> Acetyl adenylate. ATP + Acetate <=> Diphosphate + Acetyl adenylate (R00316, EC 6.2.1.1). Catalysed by acetyl-CoA synthetase: acsA (SCACP_09770).
* Acetyl adenylate <=> Acetyl-CoA. Acetyl adenylate + CoA <=> AMP + Acetyl-CoA (R00236, EC 6.2.1.1). Catalysed by acetyl-CoA synthetase: acsA.
* Acetyl-CoA => Acetoacetyl-CoA. 2 Acetyl-CoA <=> CoA + Acetoacetyl-CoA (R00238, EC 2.3.1.9). Catalysed by acetyl-CoA C-acetyltransferase: thlA_1 (SCACP_00250), thlA_2 (SCACP_00440), thlA_3 (SCACP_00630), thlA_4 (SCACP_05090), thlA_5 (SCACP_29660), thlA_6 (SCACP_35560).
* Acetyl-CoA => (R)-2-Hydroxybutane-1,2,4-tricarboxylate. Acetyl-CoA + H2O + 2-Oxoglutarate <=> (R)-2-Hydroxybutane-1,2,4-tricarboxylate + CoA (R00271, EC 2.3.3.14). Catalysed by homocitrate synthase NifV: frbC_1 (SCACP_29420), frbC_2 (SCACP_34340), leuA_1 (SCACP_34350).
* (S)-Malate <=> Pyruvate. (S)-Malate + NAD+ <=> Pyruvate + CO2 + NADH + H+ (R00214, EC 1.1.1.38). Catalysed by malate dehydrogenase (oxaloacetate-decarboxylating): SCACP_11230.
* Pyruvate => Oxaloacetate. ATP + Pyruvate + HCO3- <=> ADP + Orthophosphate + Oxaloacetate (R00344, EC 6.4.1.1). Catalysed by pyruvate carboxylase: pycA_1 (SCACP_09960), pycA_2 (SCACP_22850).
* Acetate <=> Acetyl-CoA. Succinyl-CoA + Acetate <=> Acetyl-CoA + Succinate (R10343, EC 2.8.3.18). Catalysed by succinyl-CoA:acetate CoA-transferase: cat1 (SCACP_13270).
* Acetyl-CoA => Malonyl-CoA. ATP + Acetyl-CoA + HCO3- <=> ADP + Orthophosphate + Malonyl-CoA (R00742, EC 6.4.1.2). Catalysed by acetyl-CoA carboxylase, biotin carboxylase subunit: accC_1 (SCACP_31010), accC_2 (SCACP_34880); acetyl-CoA carboxylase biotin carboxyl carrier protein: accB (SCACP_34910).
* Acetyl-CoA <=> Acetate. Acetyl-CoA + Propanoate <=> Acetate + Propanoyl-CoA (R00928, EC 2.8.3.1). Catalysed by propionate CoA-transferase: carA_1 (SCACP_00260), carA_2 (SCACP_00450), carA_3 (SCACP_00640), carA_4 (SCACP_05730).
* Acetyl-CoA => alpha-Isopropylmalate. alpha-Isopropylmalate + CoA <=> Acetyl-CoA + 3-Methyl-2-oxobutanoic acid + H2O (R01213, EC 2.3.3.13). Catalysed by 2-isopropylmalate synthase: leuA_2 (SCACP_39310).
* Oxaloacetate <=> Phosphoenolpyruvate. ATP + Oxaloacetate <=> ADP + Phosphoenolpyruvate + CO2 (R00341, EC 4.1.1.49). Catalysed by phosphoenolpyruvate carboxykinase (ATP): pckA (SCACP_24160).
* Phosphoenolpyruvate => Pyruvate. Nucleoside triphosphate + Pyruvate <=> NDP + Phosphoenolpyruvate (R02320, EC 2.7.1.40). Catalysed by pyruvate kinase: pyk.
* Oxaloacetate => Pyruvate. Oxaloacetate + 2 Sodium cation <=> Pyruvate + CO2 + 2 Sodium cation (R12212, EC 7.2.4.2). Catalysed by oxaloacetate decarboxylase (Na+ extruding) subunit alpha: oadA (SCACP_12100); carboxybiotin decarboxylase: gcdB (SCACP_13350).
* (S)-Malate <=> Fumarate. (S)-Malate <=> Fumarate + H2O (R01082, EC 4.2.1.2). Catalysed by fumarate hydratase subunit alpha: ttdA_1 (SCACP_07510), ttdA_2 (SCACP_11240); fumarate hydratase subunit beta: fumB_1 (SCACP_07500), fumB_2 (SCACP_11250).
* (S)-Lactate <=> (R)-Lactate (R01450, EC 5.1.2.1). Catalysed by lactate racemase: larA_2 (SCACP_01260), larA_4 (SCACP_28710), larA_5 (SCACP_35050), larA_6 (SCACP_38050).
* Acetaldehyde <=> Acetyl-CoA. Acetaldehyde + CoA + NAD+ <=> Acetyl-CoA + NADH + H+ (R00228, EC 1.2.1.10). Catalysed by acetaldehyde dehydrogenase: bphJ (SCACP_39470).
* (R)-S-Lactoylglutathione => (R)-Lactate. (R)-S-Lactoylglutathione + H2O <=> Glutathione + (R)-Lactate (R01736, EC 3.1.2.6). Catalysed by hydroxyacylglutathione hydrolase: gloC (SCACP_19760).
* (R)-S-Lactoylglutathione <=> Methylglyoxal. (R)-S-Lactoylglutathione <=> Glutathione + Methylglyoxal (R02530, EC 4.4.1.5). Catalysed by lactoylglutathione lyase: epi_1 (SCACP_04910), gloA (SCACP_34020).

[Other genes on the map]
* SCACP_01250
* SCACP_35810

[Modules complete in this genome]
* Phosphate acetyltransferase-acetate kinase pathway, acetyl-CoA => acetate (M00579)
* Pyruvate oxidation, pyruvate => acetyl-CoA (M00307)
